Glycolysis / Gluconeogenesis in Flavobacterium frigidarium
Subsystem of Flavobacterium_frigidarium_S26_bc22_testmultiplegenomes (TheMEMOLab/SalmonMicrobialGenomeAtlas_SMGA), a genome-scale metabolic model of Flavobacterium frigidarium. It holds 17 reactions and 28 genes.
The model file names no subsystems; reactions are grouped by the subsystem or pathway that their identifiers have in BiGG, VMH, KEGG or MetaCyc, so a group may be only a fragment of its pathway.

1. ATP oxaloacetate carboxy lyase transphosphorylatingphosphoenolpyruvate forming (R_rxn00247), EC 4.1.1.49
   ATP + Oxaloacetate => ADP + CO2 + Phosphoenolpyruvate  (cytosol)
   Genes: Flavobacterium_frigidarium_S26_bc22__testmultiplegenomes.RAST.CDS.1362

2. ATP pyruvate 2 O phosphotransferase (R_rxn00148), EC 2.7.1.40
   H+ + ADP + Phosphoenolpyruvate => ATP + Pyruvate  (cytosol)
   Genes: Flavobacterium_frigidarium_S26_bc22__testmultiplegenomes.RAST.CDS.1854

3. pyruvate thiamin diphosphate acetaldehydetransferase decarboxylating (R_rxn00011), EC 1.2.4.1, 2.2.1.6, 4.1.1.1
   H+ + Thiamine diphosphate + Pyruvate => CO2 + Hydroxy ethyl Thiamin diphosphate  (cytosol)
   Genes: (Flavobacterium_frigidarium_S26_bc22__testmultiplegenomes.RAST.CDS.3237 and Flavobacterium_frigidarium_S26_bc22__testmultiplegenomes.RAST.CDS.3236) or (Flavobacterium_frigidarium_S26_bc22__testmultiplegenomes.RAST.CDS.1177 and Flavobacterium_frigidarium_S26_bc22__testmultiplegenomes.RAST.CDS.1246)

4. R03270 (R_rxn02342), EC 1.2.4.1
   Hydroxy ethyl Thiamin diphosphate + Lipoamide => Thiamine diphosphate + S-Acetyldihydrolipoamide  (cytosol)
   Genes: Flavobacterium_frigidarium_S26_bc22__testmultiplegenomes.RAST.CDS.1177 and Flavobacterium_frigidarium_S26_bc22__testmultiplegenomes.RAST.CDS.1246

5. acetyl CoA enzyme N6 dihydrolipoyllysine S acetyltransferase (R_rxn01871), EC 2.3.1.12
   Coenzyme A + S-Acetyldihydrolipoamide => Acetyl-CoA + Dihydrolipoamide  (cytosol)
   Genes: Flavobacterium_frigidarium_S26_bc22__testmultiplegenomes.RAST.CDS.1176

6. 2 phospho D glycerate hydro lyase phosphoenolpyruvate forming (R_rxn00459), EC 4.2.1.11
   D-Glycerate 2-phosphate <=> H2O + Phosphoenolpyruvate  (cytosol)
   Genes: Flavobacterium_frigidarium_S26_bc22__testmultiplegenomes.RAST.CDS.1094

7. ethanol NAD plus oxidoreductase (R_rxn00543), EC 1.1.1.1, 1.1.1.71
   Nicotinamide adenine dinucleotide + Ethanol <=> H+ + Nicotinamide adenine dinucleotide - reduced + Acetaldehyde  (cytosol)
   Genes: Flavobacterium_frigidarium_S26_bc22__testmultiplegenomes.RAST.CDS.1261

8. Acetaldehyde NAD plus oxidoreductase (R_rxn00506), EC 1.2.1.3, 1.2.1.5
   H2O + Nicotinamide adenine dinucleotide + Acetaldehyde => 2 H+ + Nicotinamide adenine dinucleotide - reduced + Acetate  (cytosol)
   Genes: Flavobacterium_frigidarium_S26_bc22__testmultiplegenomes.RAST.CDS.538 or Flavobacterium_frigidarium_S26_bc22__testmultiplegenomes.RAST.CDS.1950

9. Acetate CoA ligase AMP forming (R_rxn00175), EC 6.2.1.1
   ATP + Coenzyme A + Acetate => H+ + Diphosphate + AMP + Acetyl-CoA  (cytosol)
   Genes: Flavobacterium_frigidarium_S26_bc22__testmultiplegenomes.RAST.CDS.1298 or Flavobacterium_frigidarium_S26_bc22__testmultiplegenomes.RAST.CDS.1299 or Flavobacterium_frigidarium_S26_bc22__testmultiplegenomes.RAST.CDS.3239

10. Acetaldehyde NADP plus oxidoreductase (R_rxn00507), EC 1.2.1.3, 1.2.1.4, 1.2.1.5
   H2O + Nicotinamide adenine dinucleotide phosphate + Acetaldehyde => 2 H+ + Nicotinamide adenine dinucleotide phosphate - reduced + Acetate  (cytosol)
   Genes: Flavobacterium_frigidarium_S26_bc22__testmultiplegenomes.RAST.CDS.250 or Flavobacterium_frigidarium_S26_bc22__testmultiplegenomes.RAST.CDS.1788

11. alpha D Glucose 1 phosphate 1 6 phosphomutase (R_rxn00704), EC 5.4.2.2, 5.4.2.5
   D-Glucose 1-phosphate <=> D-Glucose 6-phosphate  (cytosol)
   Genes: Flavobacterium_frigidarium_S26_bc22__testmultiplegenomes.RAST.CDS.922

12. D glyceraldehyde 3 phosphate aldose ketose isomerase (R_rxn00747), EC 5.3.1.1
   Glyceraldehyde 3-phosphate <=> Dihydroxyacetone phosphate  (cytosol)
   Genes: Flavobacterium_frigidarium_S26_bc22__testmultiplegenomes.RAST.CDS.2836

13. D glyceraldehyde 3 phosphate NAD plus oxidoreductase phosphorylating (R_rxn00781), EC 1.2.1.12, 1.2.1.59
   Phosphate + Nicotinamide adenine dinucleotide + Glyceraldehyde 3-phosphate <=> H+ + Nicotinamide adenine dinucleotide - reduced + 3-Phospho-D-glyceroyl phosphate  (cytosol)
   Genes: Flavobacterium_frigidarium_S26_bc22__testmultiplegenomes.RAST.CDS.2417 or Flavobacterium_frigidarium_S26_bc22__testmultiplegenomes.RAST.CDS.413 or Flavobacterium_frigidarium_S26_bc22__testmultiplegenomes.RAST.CDS.3342 or Flavobacterium_frigidarium_S26_bc22__testmultiplegenomes.RAST.CDS.981 or Flavobacterium_frigidarium_S26_bc22__testmultiplegenomes.RAST.CDS.1

14. ATP 3 phospho D glycerate 1 phosphotransferase (R_rxn01100), EC 2.7.2.3
   ATP + 3-Phospho-D-glycerate <=> ADP + 3-Phospho-D-glyceroyl phosphate  (cytosol)
   Genes: Flavobacterium_frigidarium_S26_bc22__testmultiplegenomes.RAST.CDS.1638

15. 2 Phospho D glycerate 2 3 phosphomutase (R_rxn01106), EC 5.4.2.1, 5.4.2.11, 5.4.2.12
   D-Glycerate 2-phosphate <=> 3-Phospho-D-glycerate  (cytosol)
   Genes: Flavobacterium_frigidarium_S26_bc22__testmultiplegenomes.RAST.CDS.2247

16. D glucose 1 epimerase (R_rxn01171), EC 5.1.3.3
   D-Glucose <=> glc_bD  (cytosol)
   Genes: Flavobacterium_frigidarium_S26_bc22__testmultiplegenomes.RAST.CDS.240

17. beta D Glucose 6 phosphate ketol isomerase (R_rxn02380), EC 5.3.1.9
   Beta D glucose 6 phosphate <=> D-Fructose 6-phosphate  (cytosol)
   Genes: Flavobacterium_frigidarium_S26_bc22__testmultiplegenomes.RAST.CDS.1846 or Flavobacterium_frigidarium_S26_bc22__testmultiplegenomes.RAST.CDS.1758